2-deoxy-D-ribose 1-phosphate degradation in Dyadobacter fermentans DSM 18053

Class: Carbohydrate degradation. Proteins placed by automatic annotation (unreviewed entries).

Sub-pathway: D-glyceraldehyde 3-phosphate and acetaldehyde from 2-deoxy-alpha-D-ribose 1-phosphate
Step 2 of 2: deoxyribose-phosphate aldolase (EC 4.1.2.4). Genes: deoC (Dfer_3950, C6VXX1)
  2-deoxy-D-ribose 5-phosphate = D-glyceraldehyde 3-phosphate + acetaldehyde [RHEA:12821]
